EMBL GEMs Mycoplasma synoviae ATCC 25204 WVU1853: Transport, extracellular
Organism: Mycoplasma synoviae ATCC 25204 WVU1853
25 reactions and 3 genes.
The model file names no subsystems; reactions are grouped by the subsystem or pathway that their identifiers have in BiGG, VMH, KEGG or MetaCyc, so a group may be only a fragment of its pathway.

reaction | equation | compartment | EC | gene rule | PMID
Acetaldehyde reversible transport | Acetaldehyde [extracellular space] <-> Acetaldehyde [cytosol] | several | - | none (spontaneous) | -
N-acetylneuraminate proton symport | N-Acetylneuraminate [extracellular space] + H+ [extracellular space] -> N-Acetylneuraminate [cytosol] + H+ [cytosol] | several | - | - | -
Acetate reversible transport via proton symport | Acetate [extracellular space] + H+ [extracellular space] <-> Acetate [cytosol] + H+ [cytosol] | several | - | - | -
ARGtiDF | L-Arginine [extracellular space] <-> L-Arginine [cytosol] | several | - | - | -
L-asparate transport via proton symport (3 H) | L-Aspartate [extracellular space] + 3 H+ [extracellular space] -> L-Aspartate [cytosol] + 3 H+ [cytosol] | several | - | - | -
Butyrate transport via proton symport, reversible | Butyrate (n-C4:0) [extracellular space] + H+ [extracellular space] <-> Butyrate (n-C4:0) [cytosol] + H+ [cytosol] | several | - | - | -
Benzoate transport (diffusion) | Benzoate [extracellular space] <-> Benzoate [cytosol] | several | - | none (spontaneous) | -
CO2 transporter via diffusion | CO2 [extracellular space] <-> CO2 [cytosol] | several | - | none (spontaneous) | -
Deoxyguanosine transport in via proton symport | Deoxyguanosine [extracellular space] + H+ [extracellular space] -> Deoxyguanosine [cytosol] + H+ [cytosol] | several | - | - | -
Deoxyinosine transport in via proton symport | Deoxyinosine [extracellular space] + H+ [extracellular space] -> Deoxyinosine [cytosol] + H+ [cytosol] | several | - | - | -
Ethanolamine transport via diffusion  extracellular | Ethanolamine [extracellular space] <-> Ethanolamine [cytosol] | several | - | - | -
H2O transport via diffusion | H2O [extracellular space] <-> H2O [cytosol] | several | - | none (spontaneous) | -
H2St | Hydrogen sulfide [extracellular space] <-> Hydrogen sulfide [cytosol] | several | - | none (spontaneous) | -
Hypoxanthine transport | Hypoxanthine [extracellular space] <-> Hypoxanthine [cytosol] | several | - | - | -
Potassium reversible transport  via proton symport | H+ [extracellular space] + Potassium [extracellular space] -> H+ [cytosol] + Potassium [cytosol] | several | - | VY93_RS02825 [WP_020002973_1] or (VY93_RS02825 [WP_020002973_1] and VY93_RS02830 [WP_020002974_1]) | -
L lactate reversible transport via proton symport | H+ [extracellular space] + L-Lactate [extracellular space] <-> H+ [cytosol] + L-Lactate [cytosol] | several | - | - | -
L lysine reversible transport via proton symport | H+ [extracellular space] + L-Lysine [extracellular space] -> H+ [cytosol] + L-Lysine [cytosol] | several | - | - | -
Nicotinic acid transport | Nicotinate [extracellular space] -> Nicotinate [cytosol] | several | - | - | -
Ammonia reversible transport | Ammonium [extracellular space] <-> Ammonium [cytosol] | several | - | none (spontaneous) | -
Nmntp | H+ [extracellular space] + NMN [extracellular space] -> H+ [cytosol] + NMN [cytosol] | several | - | - | -
O2 transport  diffusion | O2 [extracellular space] <-> O2 [cytosol] | several | - | none (spontaneous) | -
Pantothenate reversible transport via proton symport | H+ [extracellular space] + (R)-Pantothenate [extracellular space] <-> H+ [cytosol] + (R)-Pantothenate [cytosol] | several | - | - | -
L proline reversible transport via proton symport | H+ [extracellular space] + L-Proline [extracellular space] <-> H+ [cytosol] + L-Proline [cytosol] | several | - | VY93_RS01105 [WP_020002896_1] | -
Putrescine/ornithine antiporter | Ornithine [cytosol] + Putrescine [extracellular space] <-> Putrescine [cytosol] + Ornithine [extracellular space] | several | - | - | -
Thiamine transport in via proton symport | H+ [extracellular space] + Thiamin [extracellular space] -> H+ [cytosol] + Thiamin [cytosol] | several | - | - | -